# Mismatch repair - Leifsonia xyli subsp. xyli CTCB07
KEGG pathway lxx03430
Organism: Leifsonia xyli subsp. xyli CTCB07 (Prokaryotes > Bacteria > Actinomycetota > Leifsonia)
The steps and any description are KEGG's general ones. This genome's genes are matched to them by orthology.
Class: Genetic Information Processing > Replication and repair

DNA mismatch repair (MMR) is a highly conserved biological pathway that plays a key role in maintaining genomic stability. MMR corrects DNA mismatches generated during DNA replication, thereby preventing mutations from becoming permanent in dividing cells. MMR also suppresses homologous recombination and was recently shown to play a role in DNA damage signaling. Defects in MMR are associated with genome-wide instability, predisposition to certain types of cancer including HNPCC, resistance to certain chemotherapeutic agents, and abnormalities in meiosis and sterility in mammalian systems. The Escherichia coli MMR pathway has been extensively studied and is well characterized. In E. coli, the mismatch-activated MutS-MutL-ATP complex licenses MutH to incise the nearest unmethylated GATC sequence. UvrD and an exonuclease generate a gap. This gap is filled by pol III and DNA ligase. The GATC sites are then methylated by Dam. Several human MMR proteins have been identified based on their homology to E. coli MMR proteins. These include human homologs of MutS and MutL. Although E. coli MutS and MutL proteins are homodimers, human MutS and MutL homologs are heterodimers. The role of hemimethylated dGATC sites as a signal for strand discrimination is not conserved from E. coli to human. Human MMR is presumed to be nick-directed in vivo, and is thought to discriminate daughter and template strands using a strand-specific nick.

## Genes
* Lxx09230: ATP-dependent DNA helicase [K03657; EC 5.6.2.4]
* Lxx09260: ATP-dependent DNA helicase II [K03657; EC 5.6.2.4]
* uvrD (Lxx19740): ATP-dependent DNA helicase II [K03657; EC 5.6.2.4]
* xseA (Lxx16750): exodeoxyribonuclease VII large subunit [K03601; EC 3.1.11.6]
* xseB (Lxx16770): exodeoxyribonuclease VII small subunit [K03602; EC 3.1.11.6]
* Lxx12825: single-strand DNA-binding protein [K03111]
* ssb (Lxx25170): single-strand DNA-binding protein [K03111]
* dnaE (Lxx15160): DNA polymerase III, alpha subunit [K02337; EC 2.7.7.7]
* dnaN (Lxx00020): DNA polymerase III, beta subunit [K02338; EC 2.7.7.7]
* dnaZ (Lxx03430): DNA polymerase III, gamma and tau subunit [K02343; EC 2.7.7.7]
* Lxx14720: DNA polymerase III, delta subunit [K02340; EC 2.7.7.7]
* Lxx04080: DNA polymerase III, delta prime subunit [K02341; EC 2.7.7.7]
* Lxx11820: DNA polymerase III, epsilon subunit [K02342; EC 2.7.7.7]
* Lxx16640: DNA polymerase III, epsilon subunit [K02342; EC 2.7.7.7]
* ligA (Lxx14380): DNA ligase [K01972; EC 6.5.1.2]
